Organism: Brassica rapa
Source: MapMan bin assignment (PLAZA 5.0)

Genes assigned to this bin (2):
- BraA01t00475Z
- BraA08t33720Z

MapMan bin: External stimuli response > pathogen > effector-triggered immunity (ETI) network > TNL-mediated effector-triggered immunity > regulatory protein (ADR)
Identifier: 26.9.2.1.2
Parent bin: External stimuli response > pathogen > effector-triggered immunity (ETI) network > TNL-mediated effector-triggered immunity
